MapMan bin: Coenzyme metabolism > chlorophyll metabolism > chlorophyll catabolism > chlorophyll b reductase complex > component NOL
Species: Aquilegia oxysepala
Database: MapMan bin assignment (PLAZA 5.0)
Identifier: 7.13.2.4.2
Parent bin: Coenzyme metabolism > chlorophyll metabolism > chlorophyll catabolism > chlorophyll b reductase complex

Genes assigned to this bin (1):
- Aqoxy1G00530
